Complex: Predicted complex FDPS-FMC1-MCCD1-PDSS2
Organism: Homo sapiens
Complex Portal accession: CPX-17784

Components:
1. FDPS (Farnesyl pyrophosphate synthase, UniProt P14324)
2. MCCD1 (Mitochondrial coiled-coil domain protein 1, UniProt P59942)
3. PDSS2 (All trans-polyprenyl-diphosphate synthase PDSS2, UniProt Q86YH6)
4. FMC1 (Protein FMC1 homolog, UniProt Q96HJ9)

hu.MAP: huMAP3_11070.1
Evidence: machine learning method evidence used in automatic assertion (ECO:0008004)